Riboflavin metabolism in Prosthecochloris aestuarii DSM 271
Subsystem of EMBL GEMs Prosthecochloris aestuarii DSM 271, a genome-scale metabolic model of Prosthecochloris aestuarii DSM 271. It holds 3 reactions and 3 genes.
The model file names no subsystems; reactions are grouped by the subsystem or pathway that their identifiers have in BiGG, VMH, KEGG or MetaCyc, so a group may be only a fragment of its pathway.

1. ACP1 FMN, EC 3.1.3.2
   FMN + H2O → Phosphate + Riboflavin  (cytosol)
   Genes: WP_012506386.1

2. GTP cyclohydrolase II
   GTP + 3 H2O → Formate + 2 H+ + Diphosphate + 2 5 Diamino 6 hydroxy 4 5 phosphoribosylamino pyrimidine  (cytosol)
   Genes: WP_012505176.1

3. Diaminohydroxyphosphoribosylaminopyrimidine deaminase
   H+ + H2O + 2 5 Diamino 6 hydroxy 4 5 phosphoribosylamino pyrimidine → 5-Amino-6-(5'-phosphoribosylamino)uracil + Ammonium  (cytosol)
   Genes: WP_012505411.1